Organism: Trochodendron aralioides
Source: MapMan bin assignment (PLAZA 5.0)

Head module (20):
TAR624G1317, TAR636G3265, TAR636G0282, TAR623G1541, TAR623G1297, TAR626G0523, TAR362G0400, TAR628G0003, TAR628G1182, TAR383G0900, TAR624G0741, TAR626G1304, TAR629G2431, TAR626G0959, TAR629G0488, TAR625G1387, TAR636G0633, TAR626G0207, TAR624G0514, TAR371G0831

Middle module (9):
TAR375G0036, TAR374G0495, TAR626G0955, TAR629G2664, TAR369G0596, TAR623G0936, TAR629G3276, TAR383G0025, TAR623G1044

Tail module (18):
TAR628G1226 TAR633G0655 TAR633G0738 TAR633G2034 TAR633G1298 TAR623G0078 TAR365G0022 TAR629G1272 TAR365G1023 TAR374G0310 TAR625G1013 TAR628G0554 TAR365G1253 TAR633G0959 TAR362G1238 TAR623G1721 TAR633G2239 TAR627G0569

Regulatory kinase module (6):
TAR376G0720, TAR365G0904, TAR629G2967, TAR623G0474, TAR623G0710, TAR636G2440

Other components (6):
TAR375G0992, TAR622G0040, TAR623G0194, TAR629G0378, TAR633G1508, TAR636G0768

MapMan bin: RNA biosynthesis > RNA polymerase II-dependent transcription > transcription co-activation > MEDIATOR complex
Identifier: 15.3.4.4
Parent bin: RNA biosynthesis > RNA polymerase II-dependent transcription > transcription co-activation
Child terms with annotated genes: RNA biosynthesis > RNA polymerase II-dependent transcription > transcription co-activation > MEDIATOR complex > head module (20); RNA biosynthesis > RNA polymerase II-dependent transcription > transcription co-activation > MEDIATOR complex > middle module (9); RNA biosynthesis > RNA polymerase II-dependent transcription > transcription co-activation > MEDIATOR complex > tail module (18); RNA biosynthesis > RNA polymerase II-dependent transcription > transcription co-activation > MEDIATOR complex > regulatory kinase module (6); RNA biosynthesis > RNA polymerase II-dependent transcription > transcription co-activation > MEDIATOR complex > other components (6)
